[Eubacterium] siraeum V10Sc8a

Carbohydrate-active enzymes of this genome, by CAZy family (locus or protein name [GenBank protein]).
Taxonomy ID: 717961
Lineage: cellular organisms; Bacteria; Bacillati; Bacillota; Clostridia; Eubacteriales; Oscillospiraceae; Oscillospiraceae incertae sedis; [Eubacterium] siraeum; [Eubacterium] siraeum V10Sc8a
Glycoside Hydrolases (GH) in 50 proteins; GlycosylTransferases (GT) in 20 proteins; Carbohydrate Esterases (CE) in 5 proteins; Carbohydrate-Binding Modules (CBM) in 9 proteins

GH2
  ES1_12650 [CBL34265.1]
  ES1_16880 [CBL34622.1]
  ES1_24960 [CBL35301.1]
GH3
  ES1_09710 [CBL34024.1]
  ES1_10160 [CBL34064.1]
  ES1_20860 [CBL34954.1]
  ES1_22460 [CBL35090.1]
GH5
  ES1_21880 [CBL35038.1]
  ES1_10060 [CBL34054.1]
  ES1_13800 [CBL34359.1]
  ES1_20220 [CBL34898.1]
  ES1_22160 [CBL35063.1]
  ES1_22300 [CBL35076.1]
  ES1_24330 [CBL35246.1]
  ES1_25010 (probable fragment) [CBL35306.1]
GH5+CBM23
  ES1_05570 [CBL33682.1]
GH13
  ES1_16070 [CBL34553.1]
  ES1_08330 [CBL33914.1]
  ES1_10620 [CBL34098.1]
  ES1_19870 [CBL34869.1]
GH18
  ES1_04630 [CBL33601.1]
GH23
  ES1_19990 [CBL34880.1]
GH26
  ES1_16870 [CBL34621.1]
  ES1_09000 [CBL33972.1]
  ES1_14270 [CBL34396.1]
  ES1_18930 [CBL34792.1]
GH27
  ES1_05550 [CBL33680.1]
GH31
  ES1_02270 [CBL33409.1]
GH35
  ES1_17590 [CBL34687.1]
GH36
  ES1_05860 [CBL33705.1]
  ES1_16690 [CBL34605.1]
GH43
  ES1_22320 [CBL35078.1]
  ES1_23520 [CBL35180.1]
GH43+CBM6
  ES1_23510 [CBL35179.1]
GH43+CBM91
  ES1_23530 [CBL35181.1]
  ES1_01670 [CBL33362.1]
GH59
  ES1_17580 [CBL34686.1]
GH74
  ES1_03020 [CBL33465.1]
GH77
  ES1_10560 [CBL34092.1]
  ES1_08150 [CBL33898.1]
GH94
  ES1_01750 [CBL33370.1]
GH95
  ES1_21610 [CBL35015.1]
GH127
  ES1_21520 [CBL35006.1]
GH130
  ES1_21320 [CBL34989.1]
  ES1_03380 [CBL33497.1]
GT2
  ES1_00860 [CBL33304.1]
  ES1_01550 [CBL33353.1]
  ES1_07700 [CBL33863.1]
  ES1_13790 [CBL34358.1]
  ES1_02840 [CBL33452.1]
  ES1_25510 [CBL35345.1]
GT4
  ES1_01610 [CBL33357.1]
  ES1_03710 [CBL33526.1]
  ES1_02860 [CBL33453.1]
GT5
  ES1_10280 [CBL34072.1]
GT28
  ES1_12340 [CBL34239.1]
GT35
  ES1_19800 [CBL34863.1]
  ES1_08320 [CBL33913.1]
  ES1_10570 [CBL34093.1]
GT51
  ES1_07850 [CBL33874.1]
GT111
  ES1_22770 [CBL35116.1]
GT111+GT111
  ES1_22730 [CBL35112.1]
GT119
  ES1_12330 [CBL34238.1]
  ES1_08750 [CBL33950.1]
GT122
  ES1_02170 [CBL33402.1]
CE2
  ES1_00930 [CBL33310.1]
  ES1_11130 [CBL34143.1]
CE4
  ES1_03530 [CBL33510.1]
  ES1_08470 [CBL33926.1]
CE20
  ES1_08140 [CBL33897.1]
CBM2+GH5
  ES1_04480 [CBL33590.1]
  ES1_23790 [CBL35203.1]
CBM35+GH26
  ES1_03030 [CBL33466.1]
CBM48+GH13
  ES1_11140 [CBL34144.1]
  ES1_10630 [CBL34099.1]